Organism: Niallia circulans. Proteins placed by automatic annotation (unreviewed entries).

Other members. Genes: ABW02_15995 (A0A0J1IHL7), ABW02_16005 (A0A0J1IHV7)

Pathway: isopentenyl diphosphate biosynthesis via mevalonate pathway (isoprenoid biosynthesis) in Niallia circulans.
